Organism: Arabidopsis thaliana
Source: MapMan bin assignment (MapMan store resource 532)

Genes assigned to this bin (1):
- OTP70 (Tetratricopeptide repeat (TPR)-like superfamily protein)

MapMan bin: RNA processing > organelle machinery > pre-RNA splicing > plastidial RNA splicing > splicing factor (OTP70)
Identifier: 16.6.1.1.3
Parent bin: RNA processing > organelle machinery > pre-RNA splicing > plastidial RNA splicing
